Nucleotide metabolism

Organism: Oryza sativa Indica Group
Source: Plant Reactome R-OSI-5655149; GO: nucleotide metabolic process (GO:0009117)

Inferred computationally, by protein orthology, from the curated rice pathway; names of forms and residue numbers follow that pathway's proteins.

Part of: Metabolism and regulation
Sub-pathways:
- PRPP biosynthesis I
- Ureide biosynthesis

Members (sub-pathways included) (10): BGIOSGA000438, BGIOSGA004374, BGIOSGA007203, BGIOSGA008915, BGIOSGA012790, BGIOSGA012924, BGIOSGA013663, BGIOSGA020885, BGIOSGA034423, BGIOSGA036554